Organism: Pseudomonas endophytica. Proteins placed by automatic annotation (unreviewed entries).

Other members. Genes: AQS70_20865 (A0A0Q0XBF7), opgH (AQS70_20860, A0A0Q1CIX7)

Pathway: osmoregulated periplasmic glucan (OPG) biosynthesis (glycan metabolism) in Pseudomonas endophytica.
